Organism: Zea mays CML322
Source: MaizeGDB_E2P2_CML322 E2P2 pathway table (computationally predicted pathway/genome database)

Steps:
1. 3-(4-hydroxyphenyl)pyruvate + dioxygen => CO2 + homogentisate (EC 1.13.11.27)
   enzyme: 4-hydroxyphenylpyruvate dioxygenase, encoded by Zm00025ab241820, Zm00025ab315840
2. all-trans-nonaprenyl diphosphate + homogentisate + H+ => 2-methyl-6-all-trans-nonaprenyl-1,4-benzoquinol + CO2 + diphosphate (EC 2.5.1.117)
   enzyme: homogentisate solanesyltransferase, encoded by Zm00025ab096860, Zm00025ab111200, Zm00025ab203310, Zm00025ab258340, Zm00025ab439120
3. S-adenosyl-L-methionine + 2-methyl-6-all-trans-nonaprenyl-1,4-benzoquinol => plastoquinol-9 + S-adenosyl-L-homocysteine + H+ (EC 2.1.1.295)
   enzyme: 2-methyl-6-phytyl-1,4-hydroquinone methyltransferase, encoded by Zm00025ab033360

Genes (8): Zm00025ab241820, Zm00025ab315840, Zm00025ab096860, Zm00025ab111200, Zm00025ab203310, Zm00025ab258340, Zm00025ab439120, Zm00025ab033360

The pathway described above is: plastoquinol-9 biosynthesis I

Identifier: PWY-1581
Synonyms: plastoquinone biosynthesis I; plastoquinone-9 biosynthesis I; plastoquinol biosynthesis I
Pathway class: Plastoquinol Biosynthesis
Evidence in the reference record: computational, experimental
References: PMID 11959123, 20400515

Summary (from the reference record of this pathway):
Plastoquinone, like ubiquinone, is a benzoquinone electron carrier. Plastoquinone is a member of the photosynthetic electron transport chain and is also a cofactor involved in the desaturation of phytoene in the synthesis of carotenoid, a photosynthetic pigment. It is found in higher plants, cyanobacteria and red, brown and green algae. Plastoquinone was isolated originally in in 1946 from alfalfa, but was not identified at the time. It was rediscovered in 1959 and its structure described in the same year (see [PMID 7022156]). The pathway for the biosynthesis of plastoquinone in plants starts with 3-(4-hydroxyphenyl)pyruvate, which is converted to homogentisate. homogentisate is a branching point in the formation of plastoquinones and tocopherols. The committed step in plastoquinone biosynthesis is condensation of homogentisate and all-trans-nonaprenyl diphosphate, which is catalyzed by homogentisate solanyltransferase. A different enzyme (homogentisate phytyltransferase) catalyzes the condensation of homogentisate with phytyl diphosphate, the committed step for biosynthesis of tocopherols (see vitamin E biosynthesis (tocopherols)). There is some indication that the pathway for plastoquinone biosynthesis in cyanobacteria may be different than that of plants. Inactivation of the cyanobacterial MONOMER-13901, which catalyzes the conversion of 3-(4-hydroxyphenyl)pyruvate to homogentisate, while abolishing tocopherol biosynthesis, had no effect on the synthesis of plastoquinone [PMID 12123828]. This finding suggests that plastoquinone may be synthesized in cyanobacteria by a different pathway. However, such an alternative pathway has not been described.
